Pathway: beta-Lactam resistance - Aliarcobacter faecis
KEGG pathway afc01501
Organism: Aliarcobacter faecis (Prokaryotes > Bacteria > Campylobacterota > Aliarcobacter)
Projected from a reference pathway through KEGG orthologs, so not all of it need apply to this organism.
Class: Human Diseases > Drug resistance: antimicrobial

Interactions and regulation (reference wiring, genes placed by orthology)
- Key: -> activation, -| inhibition, => induced expression, =| repressed expression, --- binding, -+- dissociation, ..> indirect effect, -/- lost interaction, ... state change.
- beta-Lactam antibiotics -| pbpA; mrdA; ftsI; the complex of AFAEC_0032 [acrB]/AFAEC_0124 [acrB]/AFAEC_1324 [acrB] + AFAEC_0033 [acrA]/AFAEC_0123 [acrA]/AFAEC_1323 [acrA] + AFAEC_1322 [tolC] group (AFAEC_1322 [tolC], AFAEC_1337 [tolC], AFAEC_1542 [tolC], AFAEC_0031 [oprM], AFAEC_0125 [oprM], AFAEC_0711 [oprM])

Genes
- AFAEC_1379: glycosyl hydrolase, family 3 [K01207; EC 3.2.1.52]
- AFAEC_0033: RND family efflux system, membrane fusion protein [K03585]
- AFAEC_0123: RND family efflux system, membrane fusion protein [K03585]
- AFAEC_1323: RND family efflux system, membrane fusion protein [K03585]
- AFAEC_0032: RND family efflux system, inner membrane transporter, AcrB family [K18138]
- AFAEC_0124: RND family efflux system, inner membrane transporter, AcrB family [K18138]
- AFAEC_1324: RND family efflux system, inner membrane transporter, AcrB family [K18138]
- AFAEC_0031: RND family efflux system, outer membrane channel protein, TolC family [K18139]
- AFAEC_0125: RND family efflux system, outer membrane channel protein, TolC family [K18139]
- AFAEC_0711: outer membrane efflux protein, TolC family [K18139]
- AFAEC_1322: RND family efflux system, outer membrane channel protein, TolC family [K12340]
- AFAEC_1337: RND family efflux system, outer membrane channel protein, TolC family [K12340]
- AFAEC_1542: RND family efflux system, outer membrane channel protein, TolC family [K12340]
- pbpA (AFAEC_0312): penicillin-binding protein 1A [K05366; EC 2.4.99.28, 3.4.16.4]
- mrdA (AFAEC_1334): penicillin-binding protein 2 [K05515; EC 3.4.16.4]
- ftsI (AFAEC_0303): cell division protein FtsI / penicillin-binding protein [K03587; EC 3.4.16.4]
